Organism: Massilia eburnea. Proteins placed by automatic annotation (unreviewed entries).

Sub-pathway: isopentenyl diphosphate from 1-deoxy-D-xylulose 5-phosphate
Step 1 of 6: 1-deoxy-D-xylulose-5-phosphate reductoisomerase (EC 1.1.1.267). Genes: dxr (GM658_22880, A0A6L6QM19)
  2-C-methyl-D-erythritol 4-phosphate + NADP(+) = 1-deoxy-D-xylulose 5-phosphate + NADPH + H(+) [RHEA:13717]
Step 2 of 6: 2-C-methyl-D-erythritol 4-phosphate cytidylyltransferase (EC 2.7.7.60). Genes: ispD (GM658_25525, A0A6L6QNN4)
  2-C-methyl-D-erythritol 4-phosphate + CTP + H(+) = 4-CDP-2-C-methyl-D-erythritol + diphosphate [RHEA:13429]
Step 3 of 6: 4-(cytidine 5'-diphospho)-2-C-methyl-D-erythritol kinase (EC 2.7.1.148). Genes: ispE (GM658_03270, A0A6L6QBL5)
  4-CDP-2-C-methyl-D-erythritol + ATP = 4-CDP-2-C-methyl-D-erythritol 2-phosphate + ADP + H(+) [RHEA:18437]
Step 4 of 6: 2-C-methyl-D-erythritol 2,4-cyclodiphosphate synthase (EC 4.6.1.12). Genes: ispF (GM658_25520, A0A6L6QNH3)
  4-CDP-2-C-methyl-D-erythritol 2-phosphate = 2-C-methyl-D-erythritol 2,4-cyclic diphosphate + CMP [RHEA:23864]
Step 5 of 6: (E)-4-hydroxy-3-methylbut-2-enyl-diphosphate synthase (flavodoxin) (EC 1.17.7.3). Genes: ispG (GM658_21025, A0A6L6QLX3)
  (2E)-4-hydroxy-3-methylbut-2-enyl diphosphate + oxidized [flavodoxin] + H2O + 2 H(+) = 2-C-methyl-D-erythritol 2,4-cyclic diphosphate + reduced [flavodoxin] [RHEA:43604]
Step 6 of 6: 4-hydroxy-3-methylbut-2-enyl diphosphate reductase (EC 1.17.7.4). Genes: ispH (GM658_04800, A0A6L6QCU5), ispH (GM658_10060, A0A6L6QGY0)
  isopentenyl diphosphate + 2 oxidized [2Fe-2S]-[ferredoxin] + H2O = (2E)-4-hydroxy-3-methylbut-2-enyl diphosphate + 2 reduced [2Fe-2S]-[ferredoxin] + 2 H(+) [RHEA:24488]
  dimethylallyl diphosphate + 2 oxidized [2Fe-2S]-[ferredoxin] + H2O = (2E)-4-hydroxy-3-methylbut-2-enyl diphosphate + 2 reduced [2Fe-2S]-[ferredoxin] + 2 H(+) [RHEA:24825]

Pathway: isopentenyl diphosphate biosynthesis via DXP pathway (isoprenoid biosynthesis) in Massilia eburnea.
